Protoheme biosynthesis in Leptospira idonii

Class: Porphyrin-containing compound metabolism. Proteins placed by automatic annotation (unreviewed entries).

Sub-pathway: protoheme from protoporphyrin-IX
Step 1 of 1: protoporphyrin ferrochelatase (EC 4.98.1.1); coproporphyrin ferrochelatase (EC 4.99.1.9). Genes: hemH (EHS15_02915, A0A4R9M1H3)
  heme b + 2 H(+) = protoporphyrin IX + Fe(2+) [RHEA:22584]
  Fe-coproporphyrin III + 2 H(+) = coproporphyrin III + Fe(2+) [RHEA:49572]

Not placed at a step:
Member: coproporphyrinogen III oxidase (coproporphyrin-forming) (EC 1.3.3.15). Genes: hemG (EHS15_02910, A0A4R9M5S6)
  coproporphyrinogen III + 3 O2 = coproporphyrin III + 3 H2O2 [RHEA:43436]
